mycolate biosynthesis in Ectocarpus subulatus
Subsystem of phaeogem Ectocarpus subulatus, a genome-scale metabolic model of Ectocarpus subulatus. It holds 19 reactions and 58 genes.

1. 3-oxo-meristoyl-[acyl-carrier protein] reductase
   a 3-oxotetradecanoyl-[acp] + NADPH + H+ → a (3R)-3-hydroxytetradecanoyl-[acp] + NADP+  (cytosol)
   Genes: (EsuBft448_12) or (EsuBft37_39) or (EsuBft295_12) or (EsuBft363_13) or (EsuBft1193_8) or (EsuBft359_6) or (EsuBft1572_7 and EsuBft295_11 and EsuBft295_12 and EsuBft1572_9) or (EsuBft295_11 and EsuBft295_12) or (EsuBft363_13 and EsuBft2361_3) or (EsuBft68_22) or (EsuBft2361_3) or (EsuBft2309_3) or (EsuBft2049_2) or (EsuBft37_40)

2. (3R)-3-Hydroxypalmitoyl-[acyl-carrier-protein] hydro-lyase
   a (3R)-3-hydroxytetradecanoyl-[acp] → a (2E)-tetradec-2-enoyl-[acp] + H2O  (cytosol)
   Genes: EsuBft501_10

3. trans tetradec-2-enoyl-[acp] reductase
   a (2E)-tetradec-2-enoyl-[acp] + NADH + H+ → a myristoyl-[acp] + NAD+  (cytosol)
   Genes: (EsuBft414_17) or (EsuBft343_18)

4. 3-oxo-palmitoyl-[acyl-carrier protein] synthase
   a myristoyl-[acp] + a malonyl-[acp] + H+ → a 3-oxohexadecanoyl-[acp] + CO2 + a soluble [acyl-carrier protein]  (cytosol)
   Genes: (EsuBft286_14) or (EsuBft304_11) or (EsuBft213_6) or (EsuBft304_11 and EsuBft286_14)

5. 3-oxo-palmitoyl-[acyl-carrier protein] reductase
   a 3-oxohexadecanoyl-[acp] + NADPH + H+ → a (3R)-3-hydroxyhexadecanoyl-[acp] + NADP+  (cytosol)
   Genes: (EsuBft1193_8) or (EsuBft37_39) or (EsuBft363_13) or (EsuBft295_12) or (EsuBft448_12) or (EsuBft295_11 and EsuBft295_12) or (EsuBft2361_3) or (EsuBft359_6) or (EsuBft1572_7 and EsuBft295_11 and EsuBft295_12 and EsuBft1572_9) or (EsuBft363_13 and EsuBft2361_3)

6. (3R)-3-hydroxypalmitoyl-[acyl-carrier protein] hydro-lyase (hexadec-2-enoyl-[acyl-carrier protein]-forming)
   a (3R)-3-hydroxyhexadecanoyl-[acp] → H2O + a (2E)-hexadec-2-enoyl-[acp]  (cytosol)
   Genes: EsuBft501_10

7. trans hexadecenoyl-[acp] reductase
   a (2E)-hexadec-2-enoyl-[acp] + NADH + H+ → a palmitoyl-[acp] + NAD+  (cytosol)
   Genes: (EsuBft343_18) or (EsuBft414_17)

8. 3-oxo-stearoyl-[acyl-carrier protein] synthase
   a palmitoyl-[acp] + a malonyl-[acp] + H+ → a 3-oxooctadecanoyl-[acp] + CO2 + a soluble [acyl-carrier protein]  (cytosol)
   Genes: EsuBft213_6

9. 3-oxo-stearoyl-[acyl-carrier protein] reductase
   H+ + a 3-oxooctadecanoyl-[acp] + NADPH → a (3R)-3-hydroxyoctadecanoyl-[acp] + NADP+  (cytosol)
   Genes: (EsuBft37_39) or (EsuBft363_13) or (EsuBft295_11 and EsuBft295_12) or (EsuBft1193_8) or (EsuBft448_12) or (EsuBft295_12) or (EsuBft2361_3) or (EsuBft359_6) or (EsuBft1572_7 and EsuBft295_11 and EsuBft295_12 and EsuBft1572_9) or (EsuBft363_13 and EsuBft2361_3)

10. 3-hydroxystearoyl-[acyl-carrier protein] dehydratase
   a (3R)-3-hydroxyoctadecanoyl-[acp] → a (2E)-octadec-2-enoyl-[acp] + H2O  (cytosol)
   Genes: EsuBft501_10

11. trans-octadec-2-enoyl-[acyl-carrier-protein] reductase
   a (2E)-octadec-2-enoyl-[acp] + NADH + H+ → a stearoyl-[acp] + NAD+  (cytosol)
   Genes: EsuBft343_18

12. 6-O-mycolyl-trehalose-6-phosphatase
   6-O-α-mycolyl-trehalose 6-phosphate + H2O → α, α'-trehalose 6-α-mycolate + phosphate  (cytosol)
   Genes: (EsuBft487_3) or (EsuBft393_10) or (EsuBft1145_4) or (EsuBft126_15) or (EsuBft6103_2 and EsuBft350_4) or (EsuBft845_6 and EsuBft5078_2) or (EsuBft144_13) or (EsuBft1466_8 and EsuBft1105_2) or (EsuBft6103_2 and EsuBft350_4 and EsuBft126_15) or (EsuBft845_5 and EsuBft845_6 and EsuBft5078_2) or (EsuBft107_11) or (EsuBft5078_2) or (EsuBft1466_8) or (EsuBft144_17) or (EsuBft350_4) or (EsuBft144_15) or (EsuBft6103_2) or (EsuBft845_5) or (EsuBft1105_2) or (EsuBft2855_3) or (EsuBft144_16) or (EsuBft1145_5) or (EsuBft1105_3) or (EsuBft1105_4) or (EsuBft845_7) or (EsuBft3237_3) or (EsuBft144_19) or (EsuBft3237_2) or (EsuBft2213_2) or (EsuBft144_18) or (EsuBft144_14)

13. 6-O-cis-methoxy-mycolyl-trehalose-6-phosphatase
   6-O-cis-methoxy-mycolyl-trehalose 6-phosphate + H2O → trehalose-cis-methoxy-mono-mycolate + phosphate  (cytosol)
   Genes: (EsuBft1466_8 and EsuBft1105_2) or (EsuBft487_3) or (EsuBft6103_2 and EsuBft350_4 and EsuBft126_15) or (EsuBft393_10) or (EsuBft845_5 and EsuBft845_6 and EsuBft5078_2) or (EsuBft107_11) or (EsuBft6103_2 and EsuBft350_4) or (EsuBft144_13) or (EsuBft126_15) or (EsuBft1145_4) or (EsuBft5078_2) or (EsuBft1466_8) or (EsuBft144_17) or (EsuBft350_4) or (EsuBft845_6 and EsuBft5078_2) or (EsuBft144_15) or (EsuBft6103_2) or (EsuBft845_5) or (EsuBft1105_2) or (EsuBft2855_3) or (EsuBft144_16) or (EsuBft1145_5) or (EsuBft1105_3) or (EsuBft1105_4) or (EsuBft845_7) or (EsuBft3237_3) or (EsuBft144_19) or (EsuBft3237_2) or (EsuBft2213_2) or (EsuBft144_18) or (EsuBft144_14)

14. 6-O-trans-methoxy-mycolyl-trehalose-6-phosphatase
   6-O-trans-methoxy-mycolyl-trehalose 6-phosphate + H2O → trehalose-trans-methoxy-mono-mycolate + phosphate  (cytosol)
   Genes: (EsuBft144_15) or (EsuBft487_3) or (EsuBft6103_2 and EsuBft350_4) or (EsuBft393_10) or (EsuBft107_11) or (EsuBft845_5 and EsuBft845_6 and EsuBft5078_2) or (EsuBft126_15) or (EsuBft144_13) or (EsuBft1466_8) or (EsuBft845_5) or (EsuBft350_4) or (EsuBft1105_2) or (EsuBft2855_3) or (EsuBft845_6 and EsuBft5078_2) or (EsuBft1145_4) or (EsuBft144_17) or (EsuBft6103_2) or (EsuBft144_16) or (EsuBft6103_2 and EsuBft350_4 and EsuBft126_15) or (EsuBft1466_8 and EsuBft1105_2) or (EsuBft5078_2) or (EsuBft1145_5) or (EsuBft1105_3) or (EsuBft1105_4) or (EsuBft845_7) or (EsuBft3237_3) or (EsuBft144_19) or (EsuBft3237_2) or (EsuBft2213_2) or (EsuBft144_18) or (EsuBft144_14)

15. 6-O-cis-keto-mycolyl-trehalose-6-phosphatase
   6-O-cis-keto-mycolyl-trehalose 6-phosphate + H2O → trehalose-cis-keto-mono-mycolate + phosphate  (cytosol)
   Genes: (EsuBft126_15) or (EsuBft487_3) or (EsuBft144_13) or (EsuBft144_15) or (EsuBft6103_2) or (EsuBft393_10) or (EsuBft1145_4) or (EsuBft845_6 and EsuBft5078_2) or (EsuBft6103_2 and EsuBft350_4 and EsuBft126_15) or (EsuBft1466_8 and EsuBft1105_2) or (EsuBft107_11) or (EsuBft6103_2 and EsuBft350_4) or (EsuBft845_5 and EsuBft845_6 and EsuBft5078_2) or (EsuBft1466_8) or (EsuBft845_5) or (EsuBft350_4) or (EsuBft1105_2) or (EsuBft2855_3) or (EsuBft144_17) or (EsuBft144_16) or (EsuBft5078_2) or (EsuBft1145_5) or (EsuBft1105_3) or (EsuBft1105_4) or (EsuBft845_7) or (EsuBft3237_3) or (EsuBft144_19) or (EsuBft3237_2) or (EsuBft2213_2) or (EsuBft144_18) or (EsuBft144_14)

16. 6-O-trans-keto-mycolyl-trehalose-6-phosphatase
   6-O-trans-keto-mycolyl-trehalose 6-phosphate + H2O → trehalose-trans-keto-mono-mycolate + phosphate  (cytosol)
   Genes: (EsuBft126_15) or (EsuBft487_3) or (EsuBft144_13) or (EsuBft144_15) or (EsuBft6103_2) or (EsuBft393_10) or (EsuBft1145_4) or (EsuBft845_6 and EsuBft5078_2) or (EsuBft6103_2 and EsuBft350_4 and EsuBft126_15) or (EsuBft1466_8 and EsuBft1105_2) or (EsuBft107_11) or (EsuBft6103_2 and EsuBft350_4) or (EsuBft845_5 and EsuBft845_6 and EsuBft5078_2) or (EsuBft1466_8) or (EsuBft845_5) or (EsuBft350_4) or (EsuBft1105_2) or (EsuBft2855_3) or (EsuBft144_17) or (EsuBft144_16) or (EsuBft5078_2) or (EsuBft1145_5) or (EsuBft1105_3) or (EsuBft845_7) or (EsuBft1105_4) or (EsuBft3237_3) or (EsuBft144_19) or (EsuBft3237_2) or (EsuBft2213_2) or (EsuBft144_18) or (EsuBft144_14)

17. cis-cyclopropane-Δ19-37-hydroxy-38-methyl-C57:1-[acp] synthase
   S-adenosyl-L-methionine + a cis-delta19-37-methoxy-38-methyl-C57:1-[acp] → a cis-methoxy-C59-meroacyl-[acp] + S-adenosyl-L-homocysteine + H+  (cytosol)
   Genes: EsuBft224_14

18. cis-Δ21-39-hydroxy-40-methyl-C59:1-[acp] reductase
   S-adenosyl-L-methionine + a cis-delta21-39-oxo-40-methyl-C59:1-[acp] → a cis-keto-C60-meroacyl-[acp] + S-adenosyl-L-homocysteine + H+  (cytosol)
   Genes: EsuBft224_14

19. cerotoyl-CoA carboxylase
   ATP + cerotoyl-CoA + hydrogencarbonate → 2-carboxycerotoyl-CoA + ADP + phosphate + H+  (cytosol)
   Genes: (EsuBft1441_2) or (EsuBft481_9) or (EsuBft70_15) or (EsuBft654_4) or (EsuBft654_6) or (EsuBft654_9) or (EsuBft654_8) or (EsuBft654_5) or (EsuBft70_16) or (EsuBft654_7)